Organism: Tarenaya hassleriana
Source: MapMan bin assignment (PLAZA 5.0)

V-type ATPase complex (49):
THA.LOC104824789, THA.LOC104804109, THA.LOC104805447, THA.LOC104807773, THA.LOC104815870, THA.LOC104823931, THA.LOC104802409, THA.LOC104827297, THA.LOC104807803, THA.LOC104804342, THA.LOC104805959, THA.LOC104806428, THA.LOC104824755, THA.LOC104823995, THA.LOC104813793, THA.LOC104808104, THA.LOC104813657, THA.LOC104803084, THA.LOC104819563, THA.LOC104801867, THA.LOC104815755, THA.LOC104817707, THA.LOC104807757, THA.LOC104806903, THA.LOC104800917,
THA.LOC104825983, THA.LOC104801254, THA.LOC104814871, THA.LOC104813435, THA.LOC104813033, THA.LOC104809349, THA.LOC104824805, THA.LOC104816156, THA.LOC104825653, THA.LOC104809880, THA.LOC104803630, THA.LOC104813629, THA.LOC104811439, THA.LOC104811636, THA.LOC104800617, THA.LOC104812329, THA.LOC104809618, THA.LOC104805306, THA.LOC104804387, THA.LOC104803825, THA.LOC104810191, THA.LOC104811776, THA.LOC104824109, THA.LOC104817690

P-type ATPase superfamily (58):
THA.LOC104799630, THA.LOC104800414, THA.LOC104800633, THA.LOC104802028, THA.LOC104803487, THA.LOC104803599, THA.LOC104803871, THA.LOC104803945, THA.LOC104804212, THA.LOC104804410, THA.LOC104805237, THA.LOC104806026, THA.LOC104806219, THA.LOC104806647, THA.LOC104807601, THA.LOC104808019, THA.LOC104808137, THA.LOC104808580, THA.LOC104808934, THA.LOC104809387, THA.LOC104810274, THA.LOC104810358, THA.LOC104810955, THA.LOC104811018, THA.LOC104811763,
THA.LOC104811764, THA.LOC104812235, THA.LOC104812384, THA.LOC104812444, THA.LOC104812867, THA.LOC104813515, THA.LOC104813753, THA.LOC104813953, THA.LOC104814443, THA.LOC104814642, THA.LOC104814720, THA.LOC104815635, THA.LOC104816484, THA.LOC104816765, THA.LOC104816993, THA.LOC104817567, THA.LOC104817598, THA.LOC104817787, THA.LOC104817924, THA.LOC104819727, THA.LOC104819879, THA.LOC104819965, THA.LOC104819973, THA.LOC104820517, THA.LOC104821452,
THA.LOC104821975, THA.LOC104823670, THA.LOC104824042, THA.LOC104825334, THA.LOC104825889, THA.LOC104826038, THA.LOC104826336, THA.LOC109116701

ABC superfamily (85):
THA.LOC104798523, THA.LOC104798735, THA.LOC104798784, THA.LOC104799262, THA.LOC104799918, THA.LOC104800115, THA.LOC104800279, THA.LOC104800412, THA.LOC104800586, THA.LOC104800735, THA.LOC104800736, THA.LOC104800841, THA.LOC104800842, THA.LOC104801121, THA.LOC104801328, THA.LOC104801533, THA.LOC104802118, THA.LOC104802164, THA.LOC104804404, THA.LOC104804478, THA.LOC104804849, THA.LOC104805021, THA.LOC104805238, THA.LOC104805376, THA.LOC104805459,
THA.LOC104805915, THA.LOC104805934, THA.LOC104806509, THA.LOC104806515, THA.LOC104807060, THA.LOC104807697, THA.LOC104808218, THA.LOC104808500, THA.LOC104809017, THA.LOC104809998, THA.LOC104809999, THA.LOC104810015, THA.LOC104810245, THA.LOC104810557, THA.LOC104810868, THA.LOC104811049, THA.LOC104811083, THA.LOC104812196, THA.LOC104812483, THA.LOC104812755, THA.LOC104814393, THA.LOC104814431, THA.LOC104814535, THA.LOC104814848, THA.LOC104815690,
THA.LOC104815702, THA.LOC104815715, THA.LOC104816394, THA.LOC104816873, THA.LOC104817169, THA.LOC104817432, THA.LOC104817514, THA.LOC104817641, THA.LOC104817930, THA.LOC104817961, THA.LOC104819154, THA.LOC104819436, THA.LOC104821375, THA.LOC104821434, THA.LOC104821436, THA.LOC104822740, THA.LOC104822814, THA.LOC104822820, THA.LOC104822986, THA.LOC104823106, THA.LOC104823199, THA.LOC104823481, THA.LOC104823489, THA.LOC104823509, THA.LOC104823881,
THA.LOC104823913, THA.LOC104824436, THA.LOC104824624, THA.LOC104824873, THA.LOC104825118, THA.LOC104825721, THA.LOC104826788, THA.LOC104826825, THA.LOC104827310, THA.LOC104827738

VHP PPase family (6):
THA.LOC104808107, THA.LOC104812334, THA.LOC104815298, THA.LOC104826559, THA.LOC104813573, THA.LOC104812467

MapMan bin: Solute transport > primary active transport
Identifier: 24.1
Parent bin: Solute transport
Child terms with annotated genes: Solute transport > primary active transport > V-type ATPase complex (49); Solute transport > primary active transport > P-type ATPase superfamily (58); Solute transport > primary active transport > ABC superfamily (85); Solute transport > primary active transport > VHP PPase family (6)
